Organism: Panicum hallii
Source: MapMan bin assignment (PLAZA 5.0)

Phosphatase (1):
Pahal.9G174800

Monophosphatase (1):
Pahal.1G051000

1-phosphatase (2):
Pahal.3G050900, Pahal.3G050800

5-phosphatase activities (26):
Pahal.1G196000, Pahal.1G398901, Pahal.2G043200, Pahal.2G194200, Pahal.2G255300, Pahal.2G320300, Pahal.3G014200, Pahal.3G094500, Pahal.3G200000, Pahal.3G200100, Pahal.3G200200, Pahal.3G235300, Pahal.4G259900, Pahal.5G115500, Pahal.5G181200, Pahal.5G499800, Pahal.6G203000, Pahal.6G203100, Pahal.6G271200, Pahal.8G015100, Pahal.9G055800, Pahal.9G143900, Pahal.9G162000, Pahal.9G245700, Pahal.9G537900,
Pahal.9G596700

Phosphoinositide 3-phosphatase (1):
Pahal.2G380700

Phosphatase (1):
Pahal.6G300100

SAC phosphoinositide phosphatase activities (8):
Pahal.1G265800 Pahal.1G422900 Pahal.4G294400 Pahal.5G354100 Pahal.6G007100 Pahal.8G129500 Pahal.9G503000 Pahal.9G581100

Phospholipase C (4):
Pahal.2G500000, Pahal.3G000800, Pahal.3G103600, Pahal.9G503900

MapMan bin: Multi-process regulation > phosphatidylinositol and inositol phosphate system > degradation
Identifier: 27.5.2
Parent bin: Multi-process regulation > phosphatidylinositol and inositol phosphate system
Child terms with annotated genes: Multi-process regulation > phosphatidylinositol and inositol phosphate system > degradation > myo-inositol-1-phosphate phosphatase (1); Multi-process regulation > phosphatidylinositol and inositol phosphate system > degradation > inositol-phosphate monophosphatase (IMPL) (1); Multi-process regulation > phosphatidylinositol and inositol phosphate system > degradation > inositol-polyphosphate 1-phosphatase (SAL) (2); Multi-process regulation > phosphatidylinositol and inositol phosphate system > degradation > 5-phosphatase activities (26); Multi-process regulation > phosphatidylinositol and inositol phosphate system > degradation > phosphoinositide 3-phosphatase (PTEN) (1); Multi-process regulation > phosphatidylinositol and inositol phosphate system > degradation > phosphatidylinositol 3-phosphate phosphatase (MTM) (1); Multi-process regulation > phosphatidylinositol and inositol phosphate system > degradation > SAC phosphoinositide phosphatase activities (8); Multi-process regulation > phosphatidylinositol and inositol phosphate system > degradation > phosphatidylinositol phospholipase C (PI-PLC) (4)
